A KEGG organism pathway
Organism: Mycolicibacterium sarraceniae (Prokaryotes > Bacteria > Actinomycetota > Mycolicibacterium)
The steps and any description are KEGG's general ones. This genome's genes are matched to them by orthology.

[Reactions]
* di-trans,poly-cis-Undecaprenyl diphosphate => di-trans,poly-cis-Undecaprenyl phosphate. di-trans,poly-cis-Undecaprenyl diphosphate + H2O <=> di-trans,poly-cis-Undecaprenyl phosphate + Orthophosphate (R05627, EC 3.6.1.27). Catalysed by undecaprenyl-diphosphatase: uppP (MSAR_37290).
* UDP-N-acetyl-D-glucosamine + di-trans,poly-cis-Undecaprenyl phosphate => N-Acetyl-alpha-D-glucosaminyl-diphospho-ditrans,octacis-undecaprenol. UDP-N-acetyl-D-glucosamine + di-trans,poly-cis-Undecaprenyl phosphate <=> N-Acetyl-alpha-D-glucosaminyl-diphospho-ditrans,octacis-undecaprenol + UMP (R12859, EC 2.7.8.33). Catalysed by UDP-GlcNAc:undecaprenyl-phosphate/decaprenyl-phosphate GlcNAc-1-phosphate transferase: wecA (MSAR_29870).

Name of this pathway: Teichoic acid biosynthesis - Mycolicibacterium sarraceniae
KEGG pathway msar00552
Class: Metabolism > Glycan biosynthesis and metabolism
